Hexose metabolism in Sparus aurata

Class: Carbohydrate metabolism. Proteins placed by automatic annotation (unreviewed entries).

Member: aldose 1-epimerase (EC 5.1.3.3). Genes: galm (A0A671WL13)
  alpha-D-glucose = beta-D-glucose [RHEA:10264]
  alpha-D-galactose = beta-D-galactose [RHEA:28675]
Member: hexokinase (EC 2.7.1.1); glucokinase (EC 2.7.1.2). Genes: HK (O93318), LOC115594786 (A0A671VAU4), LOC115585176 (A0A671VW83), LOC115580888 (A0A671YHB3)
  D-glucose + ATP = D-glucose 6-phosphate + ADP + H(+) [RHEA:17825]
  a D-hexose + ATP = a D-hexose 6-phosphate + ADP + H(+) [RHEA:22740]
Member: hexokinase (EC 2.7.1.1); glucokinase (EC 2.7.1.2). Genes: LOC115585176 (A0A671VXS8), gck (A0A671Y4G3), hk2 (A0A671Y8X4), LOC115580888 (A0A671YDZ6)
  D-glucose + ATP = D-glucose 6-phosphate + ADP + H(+) [RHEA:17825]
  a D-hexose + ATP = a D-hexose 6-phosphate + ADP + H(+) [RHEA:22740]
  D-fructose + ATP = D-fructose 6-phosphate + ADP + H(+) [RHEA:16125]
Member: hexokinase (EC 2.7.1.1); glucokinase (EC 2.7.1.2). Genes: GK (O93313), Q9IAM4, gck (A0A671Y4H5)
  D-glucose + ATP = D-glucose 6-phosphate + ADP + H(+) [RHEA:17825]
  a D-hexose + ATP = a D-hexose 6-phosphate + ADP + H(+) [RHEA:22740]
  D-fructose + ATP = D-fructose 6-phosphate + ADP + H(+) [RHEA:16125]
  D-mannose + ATP = D-mannose 6-phosphate + ADP + H(+) [RHEA:11028]
